# Cell cycle organisation > cell cycle control > cyclin-dependent regulation > cyclin-dependent protein kinase complex > catalytic component CDKD

Organism: Selaginella moellendorffii
Source: MapMan bin assignment (PLAZA 5.0)

Genes assigned to this bin (1):
- SMO143G0289

Identifier: 13.1.1.2.4
Parent bin: Cell cycle organisation > cell cycle control > cyclin-dependent regulation > cyclin-dependent protein kinase complex
